A KEGG organism pathway
Organism: Arachidicoccus soli (Prokaryotes > Bacteria > Bacteroidota > Arachidicoccus)
Projected from a reference pathway through KEGG orthologs, so not all of it need apply to this organism.

## Reaction sequence 1
1. Phosphatidate => CDP-diacylglycerol. CTP + Phosphatidate <=> Diphosphate + CDP-diacylglycerol (R01799, EC 2.7.7.41). Catalysed by phosphatidate cytidylyltransferase: D6B99_16555.
2. CDP-diacylglycerol => Phosphatidylserine. CDP-diacylglycerol + L-Serine <=> CMP + Phosphatidylserine (R01800, EC 2.7.8.8). Catalysed by CDP-diacylglycerol---serine O-phosphatidyltransferase: D6B99_00985.
3. Phosphatidylserine => Phosphatidylethanolamine. Phosphatidylserine <=> Phosphatidylethanolamine + CO2 (R02055, EC 4.1.1.65). Catalysed by phosphatidylserine decarboxylase: D6B99_16560.

## Further reactions
- 1,2-Diacyl-sn-glycerol => Phosphatidate. ATP + 1,2-Diacyl-sn-glycerol <=> ADP + Phosphatidate (R02240, EC 2.7.1.107). Catalysed by diacylglycerol kinase (ATP): D6B99_02840; diacylglycerol kinase (ATP): D6B99_16975.
- Phosphatidylcholine => Choline phosphate + 1,2-Diacyl-sn-glycerol. Phosphatidylcholine + H2O <=> 1,2-Diacyl-sn-glycerol + Choline phosphate (R01312, EC 3.1.4.3). Catalysed by phospholipase C: D6B99_00125.
- sn-Glycerol 3-phosphate <=> Glycerone phosphate. sn-Glycerol 3-phosphate + NAD+ <=> Glycerone phosphate + NADH + H+ (R00842, EC 1.1.1.94). Catalysed by glycerol-3-phosphate dehydrogenase (NAD(P)+): D6B99_01590.
- 1-Acyl-sn-glycerol 3-phosphate => Phosphatidate. Phosphatidate + CoA <=> 1-Acyl-sn-glycerol 3-phosphate + Acyl-CoA (R02241, EC 2.3.1.51). Catalysed by 1-acyl-sn-glycerol-3-phosphate acyltransferase: D6B99_09845, D6B99_07610.
- sn-Glycerol 3-phosphate <=> Glycerone phosphate. sn-Glycerol 3-phosphate + NADP+ <=> Glycerone phosphate + NADPH + H+ (R00844, EC 1.1.1.94). Catalysed by glycerol-3-phosphate dehydrogenase (NAD(P)+): D6B99_01590.
- sn-Glycerol 3-phosphate => 1-Acyl-sn-glycerol 3-phosphate. Acyl phosphate + sn-Glycerol 3-phosphate <=> 1-Acyl-sn-glycerol 3-phosphate + Orthophosphate (R12241, EC 2.3.1.275). Catalysed by acyl phosphate:glycerol-3-phosphate acyltransferase: plsY (D6B99_10950).
- Phosphatidylethanolamine => Ethanolamine phosphate + 1,2-Diacyl-sn-glycerol. Phosphatidylethanolamine + H2O <=> 1,2-Diacyl-sn-glycerol + Ethanolamine phosphate (R02052, EC 3.1.4.3). Catalysed by phospholipase C: D6B99_00125.
- Phosphatidylglycerol => 1,2-Diacyl-sn-glycerol + 1,2-Diacyl-sn-glycerol. Phosphatidylglycerol + H2O <=> 1,2-Diacyl-sn-glycerol + sn-Glycerol 3-phosphate (R02027, EC 3.1.4.3). Catalysed by phospholipase C: D6B99_00125.

This pathway is Glycerophospholipid metabolism - Arachidicoccus soli.
KEGG pathway ark00564
Class: Metabolism > Lipid metabolism

## Modules complete in this genome
- Phosphatidylethanolamine (PE) biosynthesis, PA => PS => PE (M00093)
